A KEGG organism pathway
Organism: Parabacteroides vesiculifaciens ASD2025
Derived from the reference map by orthology, which does not show that the pathway is active here.
Only part of this genome's gene assignments is listed here.

Reactions
  Glycerol => sn-Glycerol 3-phosphate. ATP + Glycerol <=> ADP + sn-Glycerol 3-phosphate (R00847, EC 2.7.1.30). Catalysed by glycerol kinase: glpK (ACPYIV_03415).

The pathway described above: Glycerolipid metabolism - Parabacteroides vesiculifaciens ASD2025
KEGG pathway pves00561
Class: Metabolism > Lipid metabolism
